Amine oxidase [flavin-containing] A (MAOA, UniProt Q0IIE7)

Organism: Bos taurus
EC: 1.4.3.4

Function:
Catalyzes the oxidative deamination of biogenic and xenobiotic amines and has important functions in the metabolism of neuroactive and vasoactive amines in the central nervous system and peripheral tissues. MAOA preferentially oxidizes biogenic amines such as 5-hydroxytryptamine (5-HT), norepinephrine and epinephrine.

Reactions catalysed:
1-Methylhistamine + Water + Oxygen => Methylimidazole acetaldehyde + Ammonia + Hydrogen peroxide
Norepinephrine + Water + Oxygen => 3,4-Dihydroxymandelaldehyde + Ammonia + Hydrogen peroxide
Epinephrine + Water + Oxygen => 3,4-Dihydroxymandelaldehyde + Methylamine + Hydrogen peroxide
Normetanephrine + Water + Oxygen => 3-Methoxy-4-hydroxyphenylglycolaldehyde + Ammonia + Hydrogen peroxide
Metanephrine + Water + Oxygen => 3-Methoxy-4-hydroxyphenylglycolaldehyde + Ammonia + Hydrogen peroxide
Dopamine + Water + Oxygen => 3,4-Dihydroxyphenylacetaldehyde + Ammonia + Hydrogen peroxide
3-Methoxytyramine + Water + Oxygen => Homovanillin + Hydrogen peroxide + Ammonia
Tyramine + Water + Oxygen => Homovanillin + Hydrogen peroxide + Ammonia
Aminoacetone + Oxygen + Water => Ammonia + Hydrogen peroxide + Pyruvaldehyde